L-proline biosynthesis in Sphingobacterium haloxyli

Class: Amino-acid biosynthesis. Proteins placed by automatic annotation (unreviewed entries).

Sub-pathway: L-glutamate 5-semialdehyde from L-glutamate
Step 1 of 2: glutamate 5-kinase (EC 2.7.2.11). Genes: proB (C5745_03095, A0A2S9J820)
  L-glutamate + ATP = L-glutamyl 5-phosphate + ADP [RHEA:14877]
Step 2 of 2: glutamate-5-semialdehyde dehydrogenase (EC 1.2.1.41). Genes: proA (C5745_19535, A0A2S9IUB7)
  L-glutamate 5-semialdehyde + phosphate + NADP(+) = L-glutamyl 5-phosphate + NADPH + H(+) [RHEA:19541]

Sub-pathway: L-proline from L-glutamate 5-semialdehyde
Step 1 of 1: pyrroline-5-carboxylate reductase (EC 1.5.1.2). Genes: proC (C5745_14065, A0A2S9J1R2), proC (C5745_03090, A0A2S9J864)
  L-proline + NADP(+) = (S)-1-pyrroline-5-carboxylate + NADPH + 2 H(+) [RHEA:14109]
  L-proline + NAD(+) = (S)-1-pyrroline-5-carboxylate + NADH + 2 H(+) [RHEA:14105]

Not placed at a step:
Other members. Genes: rocD (C5745_19155, A0A2S9IVJ1)
